EMBL GEMs Parvularcula oceani JLT2013: Pyruvate metabolism
Organism: Parvularcula oceani JLT2013
9 reactions and 8 genes.
The model file names no subsystems; reactions are grouped by the subsystem or pathway that their identifiers have in BiGG, VMH, KEGG or MetaCyc, so a group may be only a fragment of its pathway.

1. Acetate kinase (ACKr), EC 2.7.2.15
   Acetate + ATP <=> Acetyl phosphate + ADP  (cytosol)
   Genes: WP_081871658.1

2. Phosphotransacetylase (PTAr), EC 2.3.1.8
   Acetyl-CoA + Phosphate <=> Acetyl phosphate + CoA  (cytosol)
   Genes: WP_031555002.1

3. Acetyl-CoA synthetase (ACS), EC 6.2.1.1
   Acetate + ATP + CoA => Acetyl-CoA + AMP + Diphosphate  (cytosol)
   Genes: WP_036766648.1

4. Aldose reductase (acetol) (ALR3)
   Acetol + H+ + NADPH => (S)-Propane-1,2-diol + NADP+  (cytosol)

5. D-Lactaldehyde NAD+ oxidoreductase (glutathione-formylating) (LALDO)
   Reduced glutathione + D-Lactaldehyde + NAD+ <=> H+ + (R)-S-Lactoylglutathione + NADH  (cytosol)
   Genes: WP_031549897.1 or WP_031552011.1

6. D-lactate dehydrogenase (LDH_D), EC 1.1.1.28
   D-Lactate + NAD+ <=> H+ + NADH + Pyruvate  (cytosol)
   Genes: WP_031555014.1

7. Oxaloacetate decarboxylase (OAADC), EC 4.1.1.3
   H+ + Oxaloacetate => CO2 + Pyruvate  (cytosol)
   Genes: WP_051882149.1

8. Alcohol dehydrogenase  reverse rxn  acetaldehyde   ethanol (ALCD2ir), EC 1.1.1.71
   Acetaldehyde + H+ + NADH => Ethanol + NAD+  (cytosol)
   Genes: WP_031549061.1

9. Alcohol dehydrogenase (ethanol) (ALCD2x), EC 1.1.1.71
   Ethanol + NAD+ <=> Acetaldehyde + H+ + NADH  (cytosol)
   Genes: WP_031549061.1 or WP_031549897.1